Non-phosphorylated Entner-Doudoroff pathway in Luteimicrobium xylanilyticum HY-24

Genome GCF_009429125.1 (Actinomycetota); 7 of 11 orthologous groups present.

- Gdh, Glucose 1-dehydrogenase (COG1063; EC 1.1.1.47): KDY119_RS00385 (WP_036955180.1, 410 aa), KDY119_RS01240 (WP_036954361.1, 349 aa), KDY119_RS03270 (WP_036953497.1, 331 aa), KDY119_RS14045 (WP_036947091.1, 408 aa)
- Gld, Glucose 1-dehydrogenase (COG2303; EC 1.1.5.9): KDY119_RS01205 (WP_036954354.1, 607 aa)
- Gnl, Gluconolactonase (COG3386; EC 3.1.1.17): KDY119_RS09905 (WP_036950819.1, 358 aa)
- GntK, Gluconate kinase (COG3265; EC 2.7.1.12): KDY119_RS08080 (WP_083890899.1, 184 aa)
- GntF, Gluconate kinase (COG1070; EC 2.7.1.12): KDY119_RS03360 (WP_227994604.1, 489 aa), KDY119_RS14715 (WP_051136273.1, 548 aa), KDY119_RS16190 (WP_036947535.1, 486 aa)
- Gad, Gluconate dehydratase (COG4948; EC 4.2.1.39): KDY119_RS03120 (WP_051136820.1, 445 aa), KDY119_RS03555 (WP_036953441.1, 347 aa), KDY119_RS09900 (WP_036949976.1, 368 aa), KDY119_RS14850 (WP_036947351.1, 413 aa)
- GarK, Glycerate 2-kinase (COG1929; EC 2.7.1.165): KDY119_RS13360 (WP_227994344.1, 391 aa)
Not found in this genome: CutA (COG1529), CutB (COG1319), CutC (COG2080), GckA (COG2379)
